A KEGG organism pathway
Organism: Phytobacter diazotrophicus (Prokaryotes > Bacteria > Enterobacteria > Phytobacter)
Genes are placed on KEGG's reference pathway by orthology. The organism may not use every step.

## Reaction sequence 1
1. Acetyl-CoA + Oxaloacetate <=> Citrate. Citrate + CoA <=> Acetyl-CoA + H2O + Oxaloacetate (R00351, EC 2.3.3.1). Catalysed by citrate synthase: HHA33_15400, HHA33_20175.
2. Citrate <=> Isocitrate. Citrate <=> cis-Aconitate + H2O (R01325, EC 4.2.1.3). Catalysed by aconitate hydratase: acnA (HHA33_14365); aconitate hydratase 2 / 2-methylisocitrate dehydratase: acnB (HHA33_21455), acnB (HHA33_23675). Then: Isocitrate <=> cis-Aconitate + H2O (R01900, EC 4.2.1.3). Catalysed by aconitate hydratase: acnA; aconitate hydratase 2 / 2-methylisocitrate dehydratase: acnB. Alternatively: Citrate <=> Isocitrate (R01324, EC 4.2.1.3). Catalysed by aconitate hydratase: acnA; aconitate hydratase 2 / 2-methylisocitrate dehydratase: acnB.
3. Isocitrate => 2-Oxoglutarate. Isocitrate + NADP+ <=> Oxalosuccinate + NADPH + H+ (R01899, EC 1.1.1.42). Catalysed by isocitrate dehydrogenase: icd (HHA33_12420). Then: Oxalosuccinate <=> 2-Oxoglutarate + CO2 (R00268, EC 1.1.1.42). Catalysed by isocitrate dehydrogenase: icd. Alternatively: Isocitrate + NADP+ <=> 2-Oxoglutarate + CO2 + NADPH + H+ (R00267, EC 1.1.1.42). Catalysed by isocitrate dehydrogenase: icd.
4. 2-Oxoglutarate + Enzyme N6-(lipoyl)lysine => [Dihydrolipoyllysine-residue succinyltransferase] S-succinyldihydrolipoyllysine. 2-Oxoglutarate + Thiamin diphosphate <=> 3-Carboxy-1-hydroxypropyl-ThPP + CO2 (R00621, EC 1.2.4.2). Catalysed by 2-oxoglutarate dehydrogenase E1 component: sucA (HHA33_20150). Then: 3-Carboxy-1-hydroxypropyl-ThPP + Enzyme N6-(lipoyl)lysine <=> [Dihydrolipoyllysine-residue succinyltransferase] S-succinyldihydrolipoyllysine + Thiamin diphosphate (R03316, EC 1.2.4.2). Catalysed by 2-oxoglutarate dehydrogenase E1 component: sucA. Alternatively: 2-Oxoglutarate + Enzyme N6-(lipoyl)lysine <=> [Dihydrolipoyllysine-residue succinyltransferase] S-succinyldihydrolipoyllysine + CO2 (R01700, EC 1.2.4.2). Catalysed by 2-oxoglutarate dehydrogenase E1 component: sucA.
5. [Dihydrolipoyllysine-residue succinyltransferase] S-succinyldihydrolipoyllysine <=> Succinyl-CoA + Enzyme N6-(dihydrolipoyl)lysine. Succinyl-CoA + Enzyme N6-(dihydrolipoyl)lysine <=> CoA + [Dihydrolipoyllysine-residue succinyltransferase] S-succinyldihydrolipoyllysine (R02570, EC 2.3.1.61). Catalysed by 2-oxoglutarate dehydrogenase E2 component (dihydrolipoamide succinyltransferase): odhB (HHA33_20145).
6. Enzyme N6-(dihydrolipoyl)lysine <=> Enzyme N6-(lipoyl)lysine. Enzyme N6-(dihydrolipoyl)lysine + NAD+ <=> Enzyme N6-(lipoyl)lysine + NADH + H+ (R07618, EC 1.8.1.4). Catalysed by dihydrolipoyl dehydrogenase: lpdA (HHA33_23685).
7. Succinyl-CoA <=> Succinate. ATP + Succinate + CoA <=> ADP + Orthophosphate + Succinyl-CoA (R00405, EC 6.2.1.5). Catalysed by succinyl-CoA synthetase alpha subunit: sucD (HHA33_20135); succinyl-CoA synthetase beta subunit: sucC (HHA33_20140).
8. Succinate <=> Fumarate. Quinone + Succinate <=> Hydroquinone + Fumarate (R02164, EC 1.3.5.1). Catalysed by succinate dehydrogenase flavoprotein subunit: HHA33_05010, sdhA (HHA33_20160); succinate dehydrogenase iron-sulfur subunit: sdhB (HHA33_20155); succinate dehydrogenase cytochrome b subunit: sdhC (HHA33_20170); succinate dehydrogenase membrane anchor subunit: sdhD (HHA33_20165); succinate dehydrogenase flavoprotein subunit: frdA (HHA33_00035); succinate dehydrogenase iron-sulfur subunit: HHA33_00040; succinate dehydrogenase subunit C: frdC (HHA33_00045); succinate dehydrogenase subunit D: frdD (HHA33_00050).
9. Fumarate <=> (S)-Malate. (S)-Malate <=> Fumarate + H2O (R01082, EC 4.2.1.2). Catalysed by fumarate hydratase D: fumD (HHA33_12855); fumarate hydratase, class I: HHA33_13325, HHA33_17075; fumarate hydratase, class II: fumC (HHA33_13330).
10. (S)-Malate => Oxaloacetate. (S)-Malate + NAD+ <=> Oxaloacetate + NADH + H+ (R00342, EC 1.1.1.37). Catalysed by malate dehydrogenase: mdh (HHA33_04935). Alternatively: (S)-Malate + Quinone <=> Oxaloacetate + Hydroquinone (R00361, EC 1.1.5.4). Catalysed by malate dehydrogenase (quinone): mqo (HHA33_10260).

## Reaction sequence 2
1. Pyruvate + Thiamin diphosphate => 2-(alpha-Hydroxyethyl)thiamine diphosphate. Pyruvate + Thiamin diphosphate <=> 2-(alpha-Hydroxyethyl)thiamine diphosphate + CO2 (R00014, EC 1.2.4.1). Catalysed by pyruvate dehydrogenase E1 component: aceE (HHA33_23695).
2. 2-(alpha-Hydroxyethyl)thiamine diphosphate + Enzyme N6-(lipoyl)lysine <=> [Dihydrolipoyllysine-residue acetyltransferase] S-acetyldihydrolipoyllysine + Thiamin diphosphate (R03270, EC 1.2.4.1). Catalysed by pyruvate dehydrogenase E1 component: aceE.
3. [Dihydrolipoyllysine-residue acetyltransferase] S-acetyldihydrolipoyllysine <=> Acetyl-CoA + Enzyme N6-(dihydrolipoyl)lysine. Acetyl-CoA + Enzyme N6-(dihydrolipoyl)lysine <=> CoA + [Dihydrolipoyllysine-residue acetyltransferase] S-acetyldihydrolipoyllysine (R02569, EC 2.3.1.12). Catalysed by pyruvate dehydrogenase E2 component (dihydrolipoyllysine-residue acetyltransferase): aceF (HHA33_23690).
  Alternative to steps 1-3: Pyruvate => Acetyl-CoA. Pyruvate + CoA + NAD+ <=> Acetyl-CoA + CO2 + NADH + H+ (R00209, EC 1.2.1.104). Catalysed by pyruvate dehydrogenase E1 component: aceE; dihydrolipoyl dehydrogenase: lpdA; pyruvate dehydrogenase E2 component (dihydrolipoyllysine-residue acetyltransferase): aceF. Alternatively: 2 Reduced ferredoxin + Acetyl-CoA + CO2 + 2 H+ <=> 2 Oxidized ferredoxin + Pyruvate + CoA (R01196, EC 1.2.7.1). Catalysed by pyruvate-ferredoxin/flavodoxin oxidoreductase: nifJ (HHA33_14590), nifJ (HHA33_15695). Alternatively: Pyruvate + CoA + Oxidized flavodoxin <=> Acetyl-CoA + CO2 + Reduced flavodoxin (R10866, EC 1.2.8.1). Catalysed by pyruvate-ferredoxin/flavodoxin oxidoreductase: nifJ.
4. Enzyme N6-(dihydrolipoyl)lysine <=> Enzyme N6-(lipoyl)lysine. Reaction R07618 (lpdA), as in step 6 of reaction sequence 1.

## Further reactions
  Oxaloacetate => Phosphoenolpyruvate. ATP + Oxaloacetate <=> ADP + Phosphoenolpyruvate + CO2 (R00341, EC 4.1.1.49). Catalysed by phosphoenolpyruvate carboxykinase (ATP): pckA (HHA33_04170).

## Other genes on the map
  [EC:4.2.1.2]

This pathway is Citrate cycle (TCA cycle) - Phytobacter diazotrophicus.
KEGG pathway pdz00020
Class: Metabolism > Carbohydrate metabolism

The citrate cycle (TCA cycle, Krebs cycle) is an important aerobic pathway for the final steps of the oxidation of carbohydrates and fatty acids. The cycle starts with acetyl-CoA, the activated form of acetate, derived from glycolysis and pyruvate oxidation for carbohydrates and from beta oxidation of fatty acids. The two-carbon acetyl group in acetyl-CoA is transferred to the four-carbon compound of oxaloacetate to form the six-carbon compound of citrate. In a series of reactions two carbons in citrate are oxidized to CO2 and the reaction pathway supplies NADH for use in the oxidative phosphorylation and other metabolic processes. The pathway also supplies important precursor metabolites including 2-oxoglutarate. At the end of the cycle the remaining four-carbon part is transformed back to oxaloacetate. According to the genome sequence data, many organisms seem to lack genes for the full cycle, but contain genes for specific segments.

## Modules complete in this genome
  Citrate cycle, first carbon oxidation, oxaloacetate => 2-oxoglutarate (M00010)
  Citrate cycle, second carbon oxidation, 2-oxoglutarate => oxaloacetate (M00011)
  Gluconeogenesis, oxaloacetate => fructose-6P (M00003)
  Citrate cycle (TCA cycle, Krebs cycle) (M00009)
  Pyruvate oxidation, pyruvate => acetyl-CoA (M00307)
